Organism: Veronia pacifica. Proteins placed by automatic annotation (unreviewed entries).

Sub-pathway: L-homoserine from L-aspartate
Step 1 of 3: aspartate kinase (EC 2.7.2.4). Genes: A8L45_07740 (A0A1C3ELR7)
  L-aspartate + ATP = 4-phospho-L-aspartate + ADP [RHEA:23776]
Step 1 of 3: aspartate kinase (EC 2.7.2.4); homoserine dehydrogenase (EC 1.1.1.3). Genes: A8L45_12970 (A0A1C3EGK7), A8L45_12750 (A0A1C3EGX8)
  L-aspartate + ATP = 4-phospho-L-aspartate + ADP [RHEA:23776]
  L-homoserine + NAD(+) = L-aspartate 4-semialdehyde + NADH + H(+) [RHEA:15757]
  L-homoserine + NADP(+) = L-aspartate 4-semialdehyde + NADPH + H(+) [RHEA:15761]
Step 2 of 3: aspartate-semialdehyde dehydrogenase (EC 1.2.1.11). Genes: asd (A8L45_16170, A0A1C3EEH5), asd (A8L45_09800, A0A1C3EJU1)
  L-aspartate 4-semialdehyde + phosphate + NADP(+) = 4-phospho-L-aspartate + NADPH + H(+) [RHEA:24284]

Sub-pathway: L-methionine from L-homocysteine (MetH route)
Step 1 of 1: methionine synthase (EC 2.1.1.13). Genes: A8L45_07745 (A0A1C3ELQ9)
  (6S)-5-methyl-5,6,7,8-tetrahydrofolate + L-homocysteine = (6S)-5,6,7,8-tetrahydrofolate + L-methionine [RHEA:11172]

Sub-pathway: O-succinyl-L-homoserine from L-homoserine
Step 1 of 1: homoserine O-succinyltransferase (EC 2.3.1.46). Genes: metAS (A8L45_07755, A0A1C3ELQ8)
  L-homoserine + succinyl-CoA = O-succinyl-L-homoserine + CoA [RHEA:22008]

Pathway: L-methionine biosynthesis via de novo pathway (amino-acid biosynthesis) in Veronia pacifica.
